# Gorai.009G289000 targets (part 1 of 2)

Organism: Gossypium raimondii
Source: PlantRegMap
Method: promoter scan with the factor's binding motif, no further support

Genes with the motif in their promoter (1895):
Gorai.001G001800, Gorai.001G002200, Gorai.001G002300, Gorai.001G005600, Gorai.001G009500, Gorai.001G010000, Gorai.001G010800, Gorai.001G011400, Gorai.001G011600, Gorai.001G022900, Gorai.001G023100, Gorai.001G023600, Gorai.001G023700, Gorai.001G024100, Gorai.001G024300, Gorai.001G027300, Gorai.001G028100, Gorai.001G034200, Gorai.001G035300, Gorai.001G036800, Gorai.001G037200, Gorai.001G040400, Gorai.001G044000, Gorai.001G049600, Gorai.001G050400,
Gorai.001G056700, Gorai.001G058000, Gorai.001G062200, Gorai.001G062400, Gorai.001G063100, Gorai.001G063800, Gorai.001G066200, Gorai.001G072200, Gorai.001G075800, Gorai.001G076800, Gorai.001G089400, Gorai.001G092000, Gorai.001G093100, Gorai.001G093600, Gorai.001G097700, Gorai.001G103800, Gorai.001G107900, Gorai.001G111100, Gorai.001G111800, Gorai.001G113400, Gorai.001G114700, Gorai.001G115800, Gorai.001G119400, Gorai.001G120400, Gorai.001G120600,
Gorai.001G122100, Gorai.001G127200, Gorai.001G128000, Gorai.001G129600, Gorai.001G131300, Gorai.001G133100, Gorai.001G133900, Gorai.001G136100, Gorai.001G137900, Gorai.001G138500, Gorai.001G139500, Gorai.001G143700, Gorai.001G147200, Gorai.001G148700, Gorai.001G151000, Gorai.001G151700, Gorai.001G153500, Gorai.001G157100, Gorai.001G158300, Gorai.001G158700, Gorai.001G159100, Gorai.001G162000, Gorai.001G162500, Gorai.001G163400, Gorai.001G164200,
Gorai.001G165800, Gorai.001G166200, Gorai.001G166400, Gorai.001G166800, Gorai.001G167500, Gorai.001G168800, Gorai.001G169400, Gorai.001G170700, Gorai.001G171300, Gorai.001G171700, Gorai.001G172100, Gorai.001G174200, Gorai.001G174700, Gorai.001G175600, Gorai.001G176700, Gorai.001G177700, Gorai.001G178000, Gorai.001G178300, Gorai.001G178400, Gorai.001G178700, Gorai.001G180600, Gorai.001G181800, Gorai.001G182300, Gorai.001G183000, Gorai.001G183400,
Gorai.001G185100, Gorai.001G185500, Gorai.001G186500, Gorai.001G191500, Gorai.001G192100, Gorai.001G194800, Gorai.001G197300, Gorai.001G197900, Gorai.001G199800, Gorai.001G200600, Gorai.001G210000, Gorai.001G213800, Gorai.001G215400, Gorai.001G217400, Gorai.001G219600, Gorai.001G221200, Gorai.001G221400, Gorai.001G221500, Gorai.001G222400, Gorai.001G225400, Gorai.001G225500, Gorai.001G228200, Gorai.001G228500, Gorai.001G228900, Gorai.001G229900,
Gorai.001G230900, Gorai.001G233300, Gorai.001G234100, Gorai.001G235700, Gorai.001G240300, Gorai.001G240700, Gorai.001G241500, Gorai.001G242800, Gorai.001G243400, Gorai.001G244300, Gorai.001G246600, Gorai.001G248200, Gorai.001G249700, Gorai.001G252300, Gorai.001G254800, Gorai.001G255400, Gorai.001G257400, Gorai.001G258700, Gorai.001G260700, Gorai.001G262500, Gorai.001G263600, Gorai.001G264700, Gorai.001G265800, Gorai.001G267500, Gorai.001G268500,
Gorai.001G271300, Gorai.001G273200, Gorai.001G273300, Gorai.001G274800, Gorai.001G276600, Gorai.001G276700, Gorai.001G276800, Gorai.002G002000, Gorai.002G007500, Gorai.002G007700, Gorai.002G008500, Gorai.002G011800, Gorai.002G013300, Gorai.002G015100, Gorai.002G018000, Gorai.002G018700, Gorai.002G020800, Gorai.002G025600, Gorai.002G030200, Gorai.002G031000, Gorai.002G038100, Gorai.002G039300, Gorai.002G044800, Gorai.002G045500, Gorai.002G045600,
Gorai.002G049600, Gorai.002G053800, Gorai.002G057200, Gorai.002G057600, Gorai.002G057900, Gorai.002G059600, Gorai.002G059900, Gorai.002G063400, Gorai.002G065100, Gorai.002G065200, Gorai.002G067600, Gorai.002G068700, Gorai.002G069400, Gorai.002G070500, Gorai.002G073700, Gorai.002G073800, Gorai.002G075800, Gorai.002G081100, Gorai.002G086500, Gorai.002G087600, Gorai.002G088900, Gorai.002G090700, Gorai.002G093700, Gorai.002G093800, Gorai.002G098700,
Gorai.002G101500, Gorai.002G102700, Gorai.002G106200, Gorai.002G109900, Gorai.002G111500, Gorai.002G112000, Gorai.002G113500, Gorai.002G114500, Gorai.002G117300, Gorai.002G119600, Gorai.002G122200, Gorai.002G122800, Gorai.002G125900, Gorai.002G130600, Gorai.002G132600, Gorai.002G135000, Gorai.002G138700, Gorai.002G142400, Gorai.002G144900, Gorai.002G145800, Gorai.002G146100, Gorai.002G148200, Gorai.002G148500, Gorai.002G151500, Gorai.002G151700,
Gorai.002G152100, Gorai.002G153200, Gorai.002G153500, Gorai.002G155000, Gorai.002G157000, Gorai.002G158400, Gorai.002G159500, Gorai.002G159600, Gorai.002G160700, Gorai.002G163100, Gorai.002G170200, Gorai.002G171100, Gorai.002G171600, Gorai.002G174200, Gorai.002G176500, Gorai.002G185100, Gorai.002G186300, Gorai.002G187400, Gorai.002G187700, Gorai.002G188200, Gorai.002G190100, Gorai.002G195000, Gorai.002G195100, Gorai.002G197800, Gorai.002G198900,
Gorai.002G202400, Gorai.002G202600, Gorai.002G203500, Gorai.002G203700, Gorai.002G210500, Gorai.002G211500, Gorai.002G214100, Gorai.002G215300, Gorai.002G217500, Gorai.002G218400, Gorai.002G219300, Gorai.002G219800, Gorai.002G220500, Gorai.002G227000, Gorai.002G230600, Gorai.002G235700, Gorai.002G237100, Gorai.002G238300, Gorai.002G239900, Gorai.002G242400, Gorai.002G242600, Gorai.002G248300, Gorai.002G249300, Gorai.002G257300, Gorai.002G262500,
Gorai.002G266700, Gorai.002G267900, Gorai.002G268000, Gorai.003G001200, Gorai.003G002500, Gorai.003G006500, Gorai.003G006600, Gorai.003G019500, Gorai.003G026800, Gorai.003G029000, Gorai.003G030000, Gorai.003G030900, Gorai.003G031000, Gorai.003G031300, Gorai.003G032000, Gorai.003G032100, Gorai.003G037800, Gorai.003G038000, Gorai.003G038300, Gorai.003G038900, Gorai.003G041600, Gorai.003G044300, Gorai.003G045300, Gorai.003G049300, Gorai.003G051300,
Gorai.003G054600, Gorai.003G058000, Gorai.003G058500, Gorai.003G059500, Gorai.003G061200, Gorai.003G061800, Gorai.003G062600, Gorai.003G063900, Gorai.003G064700, Gorai.003G065300, Gorai.003G066500, Gorai.003G066700, Gorai.003G071500, Gorai.003G071800, Gorai.003G074700, Gorai.003G076900, Gorai.003G077500, Gorai.003G081600, Gorai.003G082600, Gorai.003G085600, Gorai.003G085800, Gorai.003G087700, Gorai.003G091700, Gorai.003G093100, Gorai.003G094000,
Gorai.003G100000, Gorai.003G102200, Gorai.003G103300, Gorai.003G108100, Gorai.003G109600, Gorai.003G109800, Gorai.003G109900, Gorai.003G111100, Gorai.003G112800, Gorai.003G113400, Gorai.003G115400, Gorai.003G116800, Gorai.003G116900, Gorai.003G124000, Gorai.003G126700, Gorai.003G128800, Gorai.003G130500, Gorai.003G131000, Gorai.003G131600, Gorai.003G132000, Gorai.003G137300, Gorai.003G143900, Gorai.003G144600, Gorai.003G144700, Gorai.003G145700,
Gorai.003G147200, Gorai.003G148900, Gorai.003G151600, Gorai.003G155200, Gorai.003G156500, Gorai.003G156700, Gorai.003G158800, Gorai.003G159300, Gorai.003G160600, Gorai.003G162800, Gorai.003G163900, Gorai.003G164800, Gorai.003G171300, Gorai.003G179000, Gorai.003G180600, Gorai.003G181800, Gorai.003G182900, Gorai.004G007200, Gorai.004G007300, Gorai.004G015700, Gorai.004G017500, Gorai.004G018000, Gorai.004G018100, Gorai.004G021600, Gorai.004G024600,
Gorai.004G024700, Gorai.004G027300, Gorai.004G031300, Gorai.004G033000, Gorai.004G034600, Gorai.004G037600, Gorai.004G039200, Gorai.004G041300, Gorai.004G041800, Gorai.004G049600, Gorai.004G053300, Gorai.004G053500, Gorai.004G053700, Gorai.004G053900, Gorai.004G055800, Gorai.004G057800, Gorai.004G067400, Gorai.004G070400, Gorai.004G071800, Gorai.004G076300, Gorai.004G076900, Gorai.004G077200, Gorai.004G081500, Gorai.004G083000, Gorai.004G083100,
Gorai.004G084600, Gorai.004G087600, Gorai.004G087700, Gorai.004G088800, Gorai.004G092200, Gorai.004G092600, Gorai.004G092700, Gorai.004G093400, Gorai.004G094200, Gorai.004G096700, Gorai.004G097500, Gorai.004G099000, Gorai.004G099300, Gorai.004G099700, Gorai.004G099900, Gorai.004G106300, Gorai.004G106700, Gorai.004G106800, Gorai.004G107500, Gorai.004G107900, Gorai.004G108700, Gorai.004G109300, Gorai.004G110600, Gorai.004G113500, Gorai.004G115300,
Gorai.004G119600, Gorai.004G120200, Gorai.004G120700, Gorai.004G122300, Gorai.004G126200, Gorai.004G126900, Gorai.004G128200, Gorai.004G128500, Gorai.004G128700, Gorai.004G129500, Gorai.004G138700, Gorai.004G146400, Gorai.004G147800, Gorai.004G149000, Gorai.004G153000, Gorai.004G154600, Gorai.004G155700, Gorai.004G156300, Gorai.004G157000, Gorai.004G160700, Gorai.004G162200, Gorai.004G162900, Gorai.004G164400, Gorai.004G166000, Gorai.004G167000,
Gorai.004G167800, Gorai.004G168800, Gorai.004G170100, Gorai.004G170600, Gorai.004G171800, Gorai.004G172400, Gorai.004G172600, Gorai.004G173600, Gorai.004G178100, Gorai.004G180000, Gorai.004G180400, Gorai.004G181100, Gorai.004G182400, Gorai.004G182500, Gorai.004G183100, Gorai.004G183900, Gorai.004G187800, Gorai.004G188200, Gorai.004G190700, Gorai.004G192700, Gorai.004G193600, Gorai.004G200500, Gorai.004G200700, Gorai.004G201300, Gorai.004G204600,
Gorai.004G205500, Gorai.004G206200, Gorai.004G209200, Gorai.004G209300, Gorai.004G210300, Gorai.004G210700, Gorai.004G213300, Gorai.004G217100, Gorai.004G218300, Gorai.004G219000, Gorai.004G219200, Gorai.004G219300, Gorai.004G220900, Gorai.004G223900, Gorai.004G227700, Gorai.004G233900, Gorai.004G236500, Gorai.004G236900, Gorai.004G238000, Gorai.004G239200, Gorai.004G242000, Gorai.004G242900, Gorai.004G244000, Gorai.004G244100, Gorai.004G244600,
Gorai.004G245400, Gorai.004G245800, Gorai.004G246700, Gorai.004G252900, Gorai.004G254400, Gorai.004G254500, Gorai.004G256200, Gorai.004G265500, Gorai.004G270600, Gorai.004G274000, Gorai.004G278400, Gorai.004G280800, Gorai.004G286800, Gorai.004G287200, Gorai.004G288300, Gorai.004G290300, Gorai.004G290800, Gorai.004G291500, Gorai.004G292500, Gorai.005G000800, Gorai.005G005200, Gorai.005G005700, Gorai.005G007000, Gorai.005G013000, Gorai.005G013300,
Gorai.005G015000, Gorai.005G017100, Gorai.005G017500, Gorai.005G019300, Gorai.005G020500, Gorai.005G020700, Gorai.005G021100, Gorai.005G021500, Gorai.005G024300, Gorai.005G027200, Gorai.005G034200, Gorai.005G034500, Gorai.005G035200, Gorai.005G042800, Gorai.005G045700, Gorai.005G046100, Gorai.005G050200, Gorai.005G056800, Gorai.005G058200, Gorai.005G058800, Gorai.005G061300, Gorai.005G066700, Gorai.005G067100, Gorai.005G068100, Gorai.005G070700,
Gorai.005G071900, Gorai.005G073200, Gorai.005G074000, Gorai.005G077500, Gorai.005G078400, Gorai.005G092300, Gorai.005G095000, Gorai.005G095400, Gorai.005G096600, Gorai.005G098200, Gorai.005G101300, Gorai.005G102300, Gorai.005G108400, Gorai.005G108500, Gorai.005G112100, Gorai.005G113400, Gorai.005G116800, Gorai.005G120300, Gorai.005G128500, Gorai.005G130100, Gorai.005G130600, Gorai.005G132100, Gorai.005G132200, Gorai.005G135700, Gorai.005G138100,
Gorai.005G140700, Gorai.005G143000, Gorai.005G143500, Gorai.005G143900, Gorai.005G144300, Gorai.005G144500, Gorai.005G145300, Gorai.005G145900, Gorai.005G147200, Gorai.005G148600, Gorai.005G150200, Gorai.005G155400, Gorai.005G156900, Gorai.005G157600, Gorai.005G158200, Gorai.005G159200, Gorai.005G159900, Gorai.005G162900, Gorai.005G164800, Gorai.005G166600, Gorai.005G175300, Gorai.005G178000, Gorai.005G178100, Gorai.005G178300, Gorai.005G182700,
Gorai.005G183400, Gorai.005G184100, Gorai.005G184600, Gorai.005G186300, Gorai.005G187200, Gorai.005G188100, Gorai.005G190400, Gorai.005G192600, Gorai.005G194600, Gorai.005G196300, Gorai.005G196400, Gorai.005G197800, Gorai.005G198800, Gorai.005G202600, Gorai.005G207800, Gorai.005G208200, Gorai.005G215600, Gorai.005G217400, Gorai.005G219300, Gorai.005G219400, Gorai.005G219900, Gorai.005G225000, Gorai.005G225200, Gorai.005G227800, Gorai.005G232700,
Gorai.005G233700, Gorai.005G234200, Gorai.005G236500, Gorai.005G237300, Gorai.005G237600, Gorai.005G239100, Gorai.005G239200, Gorai.005G240200, Gorai.005G240300, Gorai.005G240500, Gorai.005G243000, Gorai.005G245600, Gorai.005G251300, Gorai.005G251400, Gorai.005G251600, Gorai.005G251700, Gorai.005G255000, Gorai.005G258100, Gorai.005G259700, Gorai.005G260100, Gorai.005G262500, Gorai.005G262600, Gorai.005G264600, Gorai.005G264800, Gorai.005G267300,
Gorai.006G002300, Gorai.006G009300, Gorai.006G011300, Gorai.006G015000, Gorai.006G020300, Gorai.006G022800, Gorai.006G030400, Gorai.006G030700, Gorai.006G031400, Gorai.006G031900, Gorai.006G035600, Gorai.006G036300, Gorai.006G038800, Gorai.006G039600, Gorai.006G040200, Gorai.006G040600, Gorai.006G044700, Gorai.006G045500, Gorai.006G046400, Gorai.006G047000, Gorai.006G051600, Gorai.006G052600, Gorai.006G054000, Gorai.006G054100, Gorai.006G056400,
Gorai.006G058000, Gorai.006G058500, Gorai.006G061300, Gorai.006G061900, Gorai.006G062600, Gorai.006G065800, Gorai.006G069300, Gorai.006G069400, Gorai.006G069900, Gorai.006G070000, Gorai.006G071400, Gorai.006G078200, Gorai.006G079300, Gorai.006G081000, Gorai.006G082600, Gorai.006G084700, Gorai.006G087500, Gorai.006G088000, Gorai.006G089000, Gorai.006G091500, Gorai.006G095200, Gorai.006G100000, Gorai.006G102200, Gorai.006G102300, Gorai.006G102900,
Gorai.006G104200, Gorai.006G105200, Gorai.006G105400, Gorai.006G107900, Gorai.006G110800, Gorai.006G111600, Gorai.006G116000, Gorai.006G116600, Gorai.006G118400, Gorai.006G121300, Gorai.006G125100, Gorai.006G125200, Gorai.006G125300, Gorai.006G126600, Gorai.006G128000, Gorai.006G130300, Gorai.006G131600, Gorai.006G134000, Gorai.006G134800, Gorai.006G138600, Gorai.006G138800, Gorai.006G141200, Gorai.006G142100, Gorai.006G147500, Gorai.006G147700,
Gorai.006G148800, Gorai.006G151600, Gorai.006G153600, Gorai.006G155600, Gorai.006G156900, Gorai.006G158300, Gorai.006G158400, Gorai.006G161000, Gorai.006G163100, Gorai.006G163300, Gorai.006G163700, Gorai.006G164400, Gorai.006G165100, Gorai.006G166600, Gorai.006G167000, Gorai.006G171400, Gorai.006G173600, Gorai.006G175000, Gorai.006G175500, Gorai.006G179200, Gorai.006G179300, Gorai.006G179800, Gorai.006G182700, Gorai.006G183100, Gorai.006G184600,
Gorai.006G185300, Gorai.006G188900, Gorai.006G195100, Gorai.006G198500, Gorai.006G203900, Gorai.006G209000, Gorai.006G212600, Gorai.006G213200, Gorai.006G232900, Gorai.006G235700, Gorai.006G243000, Gorai.006G245700, Gorai.006G247100, Gorai.006G247800, Gorai.006G250500, Gorai.006G250600, Gorai.006G250900, Gorai.006G253700, Gorai.006G257200, Gorai.006G257800, Gorai.006G264100, Gorai.006G264800, Gorai.006G272400, Gorai.006G274500, Gorai.006G275300,
Gorai.007G000500, Gorai.007G003200, Gorai.007G007100, Gorai.007G009200, Gorai.007G013000, Gorai.007G013900, Gorai.007G014500, Gorai.007G014800, Gorai.007G017100, Gorai.007G020200, Gorai.007G023800, Gorai.007G029100, Gorai.007G030100, Gorai.007G030700, Gorai.007G031600, Gorai.007G032100, Gorai.007G032200, Gorai.007G033400, Gorai.007G033900, Gorai.007G036800, Gorai.007G039200, Gorai.007G039800, Gorai.007G046000, Gorai.007G046500, Gorai.007G048100,
Gorai.007G054700, Gorai.007G055300, Gorai.007G056900, Gorai.007G058900, Gorai.007G059700, Gorai.007G064200, Gorai.007G068000, Gorai.007G068600, Gorai.007G069100, Gorai.007G069800, Gorai.007G074000, Gorai.007G075600, Gorai.007G078000, Gorai.007G079000, Gorai.007G082000, Gorai.007G082700, Gorai.007G083800, Gorai.007G084300, Gorai.007G084600, Gorai.007G085400, Gorai.007G088400, Gorai.007G090300, Gorai.007G091400, Gorai.007G091800, Gorai.007G091900,
Gorai.007G092100, Gorai.007G094200, Gorai.007G095400, Gorai.007G096900, Gorai.007G097600, Gorai.007G098600, Gorai.007G103400, Gorai.007G106100, Gorai.007G106800, Gorai.007G110300, Gorai.007G111000, Gorai.007G111800, Gorai.007G112100, Gorai.007G113000, Gorai.007G113900, Gorai.007G114200, Gorai.007G114500, Gorai.007G117400, Gorai.007G117900, Gorai.007G118100, Gorai.007G118300, Gorai.007G120900, Gorai.007G122300, Gorai.007G124700, Gorai.007G126700,
Gorai.007G128300, Gorai.007G128800, Gorai.007G131200, Gorai.007G131500, Gorai.007G132700, Gorai.007G133500, Gorai.007G136300, Gorai.007G137200, Gorai.007G139400, Gorai.007G139700, Gorai.007G141600, Gorai.007G142700, Gorai.007G146100, Gorai.007G146500, Gorai.007G146800, Gorai.007G147600, Gorai.007G147900, Gorai.007G148700, Gorai.007G149100, Gorai.007G150400, Gorai.007G150900, Gorai.007G151000, Gorai.007G151200, Gorai.007G151800, Gorai.007G154000,
Gorai.007G154200, Gorai.007G157900, Gorai.007G158100, Gorai.007G159900, Gorai.007G161500, Gorai.007G163400, Gorai.007G164600, Gorai.007G166100, Gorai.007G168100, Gorai.007G170700, Gorai.007G174500, Gorai.007G174600, Gorai.007G180600, Gorai.007G181800, Gorai.007G182000, Gorai.007G182200, Gorai.007G189800, Gorai.007G190400, Gorai.007G191200, Gorai.007G191400, Gorai.007G202200, Gorai.007G202900, Gorai.007G204400, Gorai.007G205400, Gorai.007G209000,
Gorai.007G210900, Gorai.007G213700, Gorai.007G214000, Gorai.007G216300, Gorai.007G227600, Gorai.007G230100, Gorai.007G233500, Gorai.007G237100, Gorai.007G238100, Gorai.007G240600, Gorai.007G243000, Gorai.007G243300, Gorai.007G243600, Gorai.007G244500, Gorai.007G247200, Gorai.007G247300, Gorai.007G247500, Gorai.007G248600, Gorai.007G248900, Gorai.007G249800, Gorai.007G251500, Gorai.007G261000, Gorai.007G261800, Gorai.007G262000, Gorai.007G262200,
Gorai.007G263600, Gorai.007G267200, Gorai.007G268500, Gorai.007G268800, Gorai.007G275200, Gorai.007G280100, Gorai.007G284600, Gorai.007G287500, Gorai.007G288100, Gorai.007G288600, Gorai.007G289000, Gorai.007G291300, Gorai.007G291400, Gorai.007G292800, Gorai.007G293500, Gorai.007G296300, Gorai.007G297200, Gorai.007G300300, Gorai.007G302200, Gorai.007G303200, Gorai.007G303300, Gorai.007G303900, Gorai.007G305800, Gorai.007G306400, Gorai.007G306800
